L-isoleucine biosynthesis in Rhodanobacter glycinis

Class: Amino-acid biosynthesis. Proteins placed by automatic annotation (unreviewed entries).

Sub-pathway: 2-oxobutanoate from L-threonine
Step 1 of 1: threonine ammonia-lyase (EC 4.3.1.19). Genes: ilvA (SAMN05192579_102287, A0A1I3ZAF3), ilvA (EAH88_02750, A0A502CE52)
  L-threonine = 2-oxobutanoate + NH4(+) [RHEA:22108]

Sub-pathway: L-isoleucine from 2-oxobutanoate
Step 1 of 4: acetolactate synthase (EC 2.2.1.6). Genes: SAMN05192579_102286 (A0A1I3Z9N9), SAMN05192579_102285 (A0A1I3Z9Z7), ilvB (EAH88_02760, A0A502CJM9), ilvN (EAH88_02755, A0A502FE60)
  2 pyruvate + H(+) = (2S)-2-acetolactate + CO2 [RHEA:25249]
Step 2 of 4: ketol-acid reductoisomerase (NADP(+)) (EC 1.1.1.86); ketol-acid reductoisomerase [NAD(P)(+)] (EC 1.1.1.383). Genes: ilvC (SAMN05192579_102283, A0A1I3Z9X9), ilvC (EAH88_02765, A0A502CHE1)
  (2R)-2,3-dihydroxy-3-methylbutanoate + NADP(+) = (2S)-2-acetolactate + NADPH + H(+) [RHEA:22068]
  (2R,3R)-2,3-dihydroxy-3-methylpentanoate + NADP(+) = (S)-2-ethyl-2-hydroxy-3-oxobutanoate + NADPH + H(+) [RHEA:13493]
Step 3 of 4: dihydroxy-acid dehydratase (EC 4.2.1.9). Genes: ilvD (SAMN05192579_11510, A0A1I4F344), ilvD (EAH88_02770, A0A502CFM2)
  (2R)-2,3-dihydroxy-3-methylbutanoate = 3-methyl-2-oxobutanoate + H2O [RHEA:24809]
  (2R,3R)-2,3-dihydroxy-3-methylpentanoate = (S)-3-methyl-2-oxopentanoate + H2O [RHEA:27694]
Step 4 of 4: branched-chain-amino-acid transaminase (EC 2.6.1.42). Genes: ilvE (EAH88_04485, A0A502CGA9)
  L-leucine + 2-oxoglutarate = 4-methyl-2-oxopentanoate + L-glutamate [RHEA:18321]
  L-isoleucine + 2-oxoglutarate = (S)-3-methyl-2-oxopentanoate + L-glutamate [RHEA:24801]
  L-valine + 2-oxoglutarate = 3-methyl-2-oxobutanoate + L-glutamate [RHEA:24813]
Step 4 of 4: branched-chain-amino-acid transaminase (EC 2.6.1.42). Genes: ilvE (EAH88_02790, A0A502CFT3)
  L-valine + 2-oxoglutarate = 3-methyl-2-oxobutanoate + L-glutamate [RHEA:24813]
  L-leucine + 2-oxoglutarate = 4-methyl-2-oxopentanoate + L-glutamate [RHEA:18321]
  L-isoleucine + 2-oxoglutarate = (S)-3-methyl-2-oxopentanoate + L-glutamate [RHEA:24801]
Step 4 of 4: branched-chain-amino-acid transaminase (EC 2.6.1.42). Genes: ilvE (SAMN05192579_102279, A0A1I3Z9E0), ilvE (SAMN05192579_11010, A0A1I4DUV3)
  L-valine + 2-oxoglutarate = 3-methyl-2-oxobutanoate + L-glutamate [RHEA:24813]
  L-isoleucine + 2-oxoglutarate = (S)-3-methyl-2-oxopentanoate + L-glutamate [RHEA:24801]
  L-leucine + 2-oxoglutarate = 4-methyl-2-oxopentanoate + L-glutamate [RHEA:18321]
